# Predicted complex CAP2-PFN3-POTEJ-UBC
Organism: Homo sapiens
Complex Portal accession: CPX-11545

Components:
1. POTEJ (POTE ankyrin domain family member J, UniProt P0CG39)
2. UBC (Polyubiquitin-C, UniProt P0CG48)
3. CAP2 (Adenylyl cyclase-associated protein 2, UniProt P40123)
4. PFN3 (Profilin-3, UniProt P60673)

hu.MAP: huMAP3_13882.1
Evidence: machine learning method evidence used in automatic assertion (ECO:0008004)